A KEGG organism pathway
Organism: Desulfovibrio ferrophilus (Prokaryotes > Bacteria > Thermodesulfobacteriota > Desulfovibrio)
Genes are placed on KEGG's reference pathway by orthology. The organism may not use every step.

Genes:
- DFE_0411: preprotein translocase subunit SecY [K03076]
- DFE_0372: preprotein translocase subunit SecE [K03073]
- secG (DFE_0925): preprotein translocase subunit SecG [K03075]
- DFE_1038: preprotein translocase subunit YajC [K03210]
- yidC (DFE_2358): membrane protein insertase YidC [K03217]
- DFE_2120: protein translocase subunit secA [K03070; EC 7.4.2.8]
- DFE_2141: signal recognition particle protein [K03106; EC 3.6.5.4]
- DFE_3250: signal recognition particle-docking protein FtsY [K03110]
- DFE_0741: twin-arginine translocation protein, TatA/Efamily subunit [K03116]
- DFE_1632: twin-arginine translocation protein subunit TatB [K03117]
- tatC (DFE_1631): Sec-independent protein translocase protein TatC [K03118]
- DFE_2446: signal peptidase I [K03100; EC 3.4.21.89]
- lspA (DFE_1024): lipoprotein signal peptidase [K03101; EC 3.4.23.36]

This pathway is Protein export - Desulfovibrio ferrophilus.
KEGG pathway dfl03060
Class: Genetic Information Processing > Folding, sorting and degradation
